Organism: Fusarium albosuccineum. Proteins placed by automatic annotation (unreviewed entries).

Sub-pathway: (R)-mevalonate from acetyl-CoA
Step 3 of 3: hydroxymethylglutaryl-CoA reductase (NADPH) (EC 1.1.1.34). Genes: FALBO_17110 (A0A8H4KB70)
  (R)-mevalonate + 2 NADP(+) + CoA = (3S)-3-hydroxy-3-methylglutaryl-CoA + 2 NADPH + 2 H(+) [RHEA:15989]

Pathway: (R)-mevalonate biosynthesis (metabolic intermediate biosynthesis) in Fusarium albosuccineum.
